Organism: Setaria viridis
Source: MapMan bin assignment (PLAZA 5.0)

Genes assigned to this bin (1):
- LOC117856234 (fructokinase-like 1, chloroplastic)

MapMan bin: RNA biosynthesis > organelle machinery > RNA polymerase activities > plastid-encoded RNA polymerase (PEP) complex > essential co-factor components > component PAP6/FLN1
Identifier: 15.6.1.2.2.6
Parent bin: RNA biosynthesis > organelle machinery > RNA polymerase activities > plastid-encoded RNA polymerase (PEP) complex > essential co-factor components
